RNA processing > RNA surveillance > exosome complex > EXO9 core complex
Oryza sativa Kitaake, MapMan bin assignment (PLAZA 5.0)

Identifier: 16.4.1.1
Parent bin: RNA processing > RNA surveillance > exosome complex
Child terms with annotated genes: RNA processing > RNA surveillance > exosome complex > EXO9 core complex > component RRP40 (2); RNA processing > RNA surveillance > exosome complex > EXO9 core complex > component RRP41 (1); RNA processing > RNA surveillance > exosome complex > EXO9 core complex > component RRP42 (1); RNA processing > RNA surveillance > exosome complex > EXO9 core complex > component RRP43 (1); RNA processing > RNA surveillance > exosome complex > EXO9 core complex > component RRP45 (1); RNA processing > RNA surveillance > exosome complex > EXO9 core complex > component RRP46 (1); RNA processing > RNA surveillance > exosome complex > EXO9 core complex > component RRP4 (1); RNA processing > RNA surveillance > exosome complex > EXO9 core complex > component CSL4 (1); RNA processing > RNA surveillance > exosome complex > EXO9 core complex > component MTR3/RRP41L (2)

RNA processing > RNA surveillance > exosome complex > EXO9 core complex > component RRP40 (2):
- OsKitaake01g268900
- OsKitaake01g430500

RNA processing > RNA surveillance > exosome complex > EXO9 core complex > component RRP41 (1):
OsKitaake09g020700

RNA processing > RNA surveillance > exosome complex > EXO9 core complex > component RRP42 (1):
- OsKitaake12g103300

RNA processing > RNA surveillance > exosome complex > EXO9 core complex > component RRP43 (1):
OsKitaake11g113000

RNA processing > RNA surveillance > exosome complex > EXO9 core complex > component RRP45 (1):
- OsKitaake02g203800

RNA processing > RNA surveillance > exosome complex > EXO9 core complex > component RRP46 (1):
- OsKitaake03g419300

RNA processing > RNA surveillance > exosome complex > EXO9 core complex > component RRP4 (1):
- OsKitaake04g198800

RNA processing > RNA surveillance > exosome complex > EXO9 core complex > component CSL4 (1):
- OsKitaake02g382300

RNA processing > RNA surveillance > exosome complex > EXO9 core complex > component MTR3/RRP41L (2):
OsKitaake08g012300, OsKitaake03g411300
